Cell cycle organisation > mitosis and meiosis > sister chromatid separation
Dioscorea dumetorum, MapMan bin assignment (PLAZA 5.0)

Identifier: 13.3.4
Parent bin: Cell cycle organisation > mitosis and meiosis
Child terms with annotated genes: Cell cycle organisation > mitosis and meiosis > sister chromatid separation > cohesin regulator complex (10); Cell cycle organisation > mitosis and meiosis > sister chromatid separation > cohesin loading (5); Cell cycle organisation > mitosis and meiosis > sister chromatid separation > cohesin establishment (9); Cell cycle organisation > mitosis and meiosis > sister chromatid separation > cohesin dissociation (4); Cell cycle organisation > mitosis and meiosis > sister chromatid separation > spindle assembly checkpoint machinery (14); Cell cycle organisation > mitosis and meiosis > sister chromatid separation > meiosis II spindle orientation (2)

Cell cycle organisation > mitosis and meiosis > sister chromatid separation > cohesin regulator complex (10):
- DDU088G0048
- DDU110G0001
- DDU114G0007
- DDU170G0006
- DDU256G0196
- DDU272G0098
- DDU314G0274
- DDU430G0149
- DDU470G0005
- DDU879G0284

Cell cycle organisation > mitosis and meiosis > sister chromatid separation > cohesin loading (5):
- DDU102G0186
- DDU386G0015
- DDU556G0099
- DDU884G0009
- DDU890G0005

Cell cycle organisation > mitosis and meiosis > sister chromatid separation > cohesin establishment (9):
DDU739G0452, DDU287G0012, DDU473G0187, DDU445G0027, DDU506G0189, DDU469G0273, DDU500G0067, DDU059G0229, DDU823G0003

Cell cycle organisation > mitosis and meiosis > sister chromatid separation > cohesin dissociation (4):
- DDU173G0018
- DDU914G0062
- DDU550G0626
- DDU002G0141

Cell cycle organisation > mitosis and meiosis > sister chromatid separation > spindle assembly checkpoint machinery (14):
- DDU879G0257
- DDU272G0150
- DDU273G0188
- DDU701G0002
- DDU273G0374
- DDU775G0150
- DDU739G0202
- DDU550G0339
- DDU637G0102
- DDU272G0086
- DDU693G0537
- DDU331G0012
- DDU278G0021
- DDU389G0121

Cell cycle organisation > mitosis and meiosis > sister chromatid separation > meiosis II spindle orientation (2):
- DDU693G0121
- DDU679G0010
